Hydrogen sulfide biosynthesis in Jiangella asiatica

Class: Sulfur metabolism. Proteins placed by automatic annotation (unreviewed entries).

Sub-pathway: sulfite from sulfate
Step 1 of 3: sulfate adenylyltransferase (EC 2.7.7.4). Genes: cysN (E1269_19765, A0A4R5DB52)
  sulfate + ATP + H(+) = adenosine 5'-phosphosulfate + diphosphate [RHEA:18133]
Step 2 of 3: adenylyl-sulfate kinase (EC 2.7.1.25). Genes: cysC (E1269_28055, A0A4R5CFT2)
  adenosine 5'-phosphosulfate + ATP = 3'-phosphoadenylyl sulfate + ADP + H(+) [RHEA:24152]
